Selenocysteinyl-tRNA(Sec) biosynthesis in Pontibacillus halophilus JSM 076056 = DSM 19796

Class: Aminoacyl-tRNA biosynthesis. Proteins placed by automatic annotation (unreviewed entries).

Sub-pathway: L-seryl-tRNA(Sec) from L-serine and tRNA(Sec)
Step 1 of 1: serine--tRNA ligase (EC 6.1.1.11). Genes: serS (N781_00120, A0A0A5GR69)
  tRNA(Sec) + L-serine + ATP = L-seryl-tRNA(Sec) + AMP + diphosphate + H(+) [RHEA:42580]
  tRNA(Ser) + L-serine + ATP = L-seryl-tRNA(Ser) + AMP + diphosphate + H(+) [RHEA:12292]
